A KEGG organism pathway
Organism: Xanthomonas sontii (Prokaryotes > Bacteria > other Gammaproteobacteria > Xanthomonas)
Genes are placed on KEGG's reference pathway by orthology. The organism may not use every step.
Only part of this genome's gene assignments is listed here.

[Reactions]
* trans-3-Chloro-2-propene-1-ol => trans-3-Chloroallyl aldehyde. trans-3-Chloro-2-propene-1-ol + NAD+ <=> trans-3-Chloroallyl aldehyde + NADH + H+ (R05233, EC 1.1.1.1). Catalysed by S-(hydroxymethyl)glutathione dehydrogenase / alcohol dehydrogenase: RAB70_07365; alcohol dehydrogenase, propanol-preferring: adhP (RAB70_03355).
* cis-3-Chloro-2-propene-1-ol => cis-3-Chloroallyl aldehyde. cis-3-Chloro-2-propene-1-ol + NAD+ <=> cis-3-Chloroallyl aldehyde + NADH + H+ (R05234, EC 1.1.1.1). Catalysed by S-(hydroxymethyl)glutathione dehydrogenase / alcohol dehydrogenase: RAB70_07365; alcohol dehydrogenase, propanol-preferring: adhP.

This pathway is Chloroalkane and chloroalkene degradation - Xanthomonas sontii.
KEGG pathway xso00625
Class: Metabolism > Xenobiotics biodegradation and metabolism
